Pathway: Biotin metabolism - Peptostreptococcaceae bacterium oral taxon 929
KEGG pathway pbq00780
Organism: Peptostreptococcaceae bacterium oral taxon 929 (Prokaryotes > Bacteria > Clostridia > unclassified Peptostreptococcaceae)
The steps and any description are KEGG's general ones. This genome's genes are matched to them by orthology.
Only part of this genome's gene assignments is listed here.
Class: Metabolism > Metabolism of cofactors and vitamins

Reactions
3-Ketoglutaryl-[acp] methyl ester => 3-Hydroxyglutaryl-[acp] methyl ester. 3-Ketoglutaryl-[acp] methyl ester + NADPH + H+ <=> 3-Hydroxyglutaryl-[acp] methyl ester + NADP+ (R10116, EC 1.1.1.100). Catalysed by 3-oxoacyl-[acyl-carrier protein] reductase: C3V37_06230.
3-Ketopimeloyl-[acp] methyl ester => 3-Hydroxypimeloyl-[acp] methyl ester. 3-Ketopimeloyl-[acp] methyl ester + NADPH + H+ <=> 3-Hydroxypimeloyl-[acp] methyl ester + NADP+ (R10120, EC 1.1.1.100). Catalysed by 3-oxoacyl-[acyl-carrier protein] reductase: C3V37_06230.
Dethiobiotin => Biotin. Dethiobiotin + Sulfur donor + 2 S-Adenosyl-L-methionine + 2 e- + 2 H+ <=> Biotin + 2 L-Methionine + 2 5'-Deoxyadenosine (R01078, EC 2.8.1.6). Catalysed by biotin synthase: hydE (C3V37_04570).
